Folate biosynthesis in Arsenicicoccus oral taxon 190 F0371

Genome GCF_001189535.1 (Actinomycetota); 8 of 9 orthologous groups present.

- FolE, GTP cyclohydrolase I (COG0302; EC 3.5.4.16): ADJ73_RS07275 (WP_082176811.1, 223 aa)
  GTP + H2O = 7,8-dihydroneopterin 3'-triphosphate + formate + H(+)
- NIF3, GTP cyclohydrolase II (COG0327; EC 3.5.4.16): ADJ73_RS14005 (WP_082177014.1, 324 aa)
  GTP + H2O = 7,8-dihydroneopterin 3'-triphosphate + formate + H(+)
- PhoA, Alkaline phosphatase (COG1785; EC 3.1.3.1): ADJ73_RS04885 (WP_239266025.1, 497 aa)
  a phosphate monoester + H2O = an alcohol + phosphate
- FolB, Dihydroneopterin aldolase (COG1539; EC 4.1.2.25): ADJ73_RS07290 (WP_050347726.1, 299 aa)
  7,8-dihydroneopterin = 6-hydroxymethyl-7,8-dihydropterin + glycolaldehyde
- FolK, 7,8-dihydro-6-hydroxymethylpterin-pyrophosphokinase (COG0801; EC 2.7.6.3): ADJ73_RS07290 (WP_050347726.1, 299 aa)
  6-hydroxymethyl-7,8-dihydropterin + ATP = (7,8-dihydropterin-6-yl)methyl diphosphate + AMP + H(+)
- FolP, Dihydropteroate synthase (COG0294; EC 2.5.1.15): ADJ73_RS07285 (WP_050347725.1, 298 aa)
  (7,8-dihydropterin-6-yl)methyl diphosphate + 4-aminobenzoate = 7,8-dihydropteroate + diphosphate
- FolC, Folylpolyglutamate synthase/Dihydrofolate synthase (COG0285; EC 6.3.2.12;EC 6.3.2.17): ADJ73_RS09815 (WP_050349363.1, 445 aa)
  7,8-dihydropteroate + L-glutamate + ATP = 7,8-dihydrofolate + ADP + phosphate + H(+); (6S)-5,6,7,8-tetrahydrofolyl-(gamma-L-Glu)(n) + L-glutamate + ATP = (6S)-5,6,7,8-tetrahydrofolyl-(gamma-L-Glu)(n+1) + ADP + phosphate + H(+)
- FolA, Dihydrofolate reductase (COG0262; EC 1.5.1.3): ADJ73_RS03335 (WP_253272653.1, 204 aa), ADJ73_RS05895 (WP_050347492.1, 185 aa), ADJ73_RS14640 (WP_050348878.1, 165 aa)
  (6S)-5,6,7,8-tetrahydrofolate + NADP(+) = 7,8-dihydrofolate + NADPH + H(+)
Not found in this genome: FolE2 (COG1469)
